Pathway: Valine, leucine and isoleucine biosynthesis - Epinephelus lanceolatus (giant grouper)
KEGG pathway ely00290
Organism: Epinephelus lanceolatus (giant grouper) (Eukaryotes > Animals > Fishes > other Teleostei)
Derived from the reference map by orthology, which does not show that the pathway is active here.
Class: Metabolism > Amino acid metabolism

## Reactions
- 3-Methyl-2-oxobutanoic acid => L-Valine. L-Valine + 2-Oxoglutarate <=> 3-Methyl-2-oxobutanoic acid + L-Glutamate (R01214, EC 2.6.1.42). Catalysed by branched-chain amino acid aminotransferase: bcat1 (117248932), bcat2 (117267821).
- (S)-3-Methyl-2-oxopentanoic acid => L-Isoleucine. L-Isoleucine + 2-Oxoglutarate <=> (S)-3-Methyl-2-oxopentanoic acid + L-Glutamate (R02199, EC 2.6.1.42). Catalysed by branched-chain amino acid aminotransferase: bcat1, bcat2.
- L-Threonine => 2-Oxobutanoate. L-Threonine <=> 2-Oxobutanoate + Ammonia (R00996, EC 4.3.1.19). Catalysed by threonine dehydratase: 117248039; L-serine/L-threonine ammonia-lyase: 117252874, sdsl (117266799).
- L-Leucine <=> 4-Methyl-2-oxopentanoate. L-Leucine + 2-Oxoglutarate <=> 4-Methyl-2-oxopentanoate + L-Glutamate (R01090, EC 2.6.1.42). Catalysed by branched-chain amino acid aminotransferase: bcat1, bcat2.
